Glycolate biosynthesis in Gillisella taibaishanensis

Class: Organic acid metabolism. Proteins placed by automatic annotation (unreviewed entries).

Sub-pathway: glycolate from 2-phosphoglycolate
Step 1 of 1: phosphoglycolate phosphatase (EC 3.1.3.18). Genes: BJF91_08680 (A0A1Q9A0V0)
  2-phosphoglycolate + H2O = glycolate + phosphate [RHEA:14369]
